Lipid IV(A) biosynthesis in Rhodovulum imhoffii

Class: Glycolipid biosynthesis. Proteins placed by automatic annotation (unreviewed entries).

Sub-pathway: lipid IV(A) from (3R)-3-hydroxytetradecanoyl-[acyl-carrier-protein] and UDP-N-acetyl-alpha-D-glucosamine
Step 1 of 6: acyl-[acyl-carrier-protein]--UDP-N-acetylglucosamine O-acyltransferase (EC 2.3.1.129). Genes: lpxA (C8N32_105136, A0A2T5BTN3)
  a (3R)-hydroxyacyl-[ACP] + UDP-N-acetyl-alpha-D-glucosamine = a UDP-3-O-[(3R)-3-hydroxyacyl]-N-acetyl-alpha-D-glucosamine + holo-[ACP] [RHEA:67812]
Step 2 of 6: UDP-3-O-acyl-N-acetylglucosamine deacetylase (EC 3.5.1.108). Genes: lpxC (C8N32_1194, A0A2T5BPH4)
  a UDP-3-O-[(3R)-3-hydroxyacyl]-N-acetyl-alpha-D-glucosamine + H2O = a UDP-3-O-[(3R)-3-hydroxyacyl]-alpha-D-glucosamine + acetate [RHEA:67816]
Step 6 of 6: tetraacyldisaccharide 4'-kinase (EC 2.7.1.130). Genes: lpxK (C8N32_103146, A0A2T5BUU7)
  a lipid A disaccharide + ATP = a lipid IVA + ADP + H(+) [RHEA:67840]
